Coenzyme A biosynthesis in Flammeovirga aprica JL-4

Class: Cofactor biosynthesis. Proteins placed by automatic annotation (unreviewed entries).

Sub-pathway: CoA from (R)-pantothenate
Step 1 of 5: pantothenate kinase (EC 2.7.1.33). Genes: coaX (HHU12_18235, A0A7X9RWA8)
  (R)-pantothenate + ATP = (R)-4'-phosphopantothenate + ADP + H(+) [RHEA:16373]
Step 3 of 5: phosphopantothenoylcysteine decarboxylase (EC 4.1.1.36); phosphopantothenate--cysteine ligase (CTP) (EC 6.3.2.5). Genes: coaBC (HHU12_27030, A0A7X9RZN0)
  N-[(R)-4-phosphopantothenoyl]-L-cysteine + H(+) = (R)-4'-phosphopantetheine + CO2 [RHEA:16793]
  (R)-4'-phosphopantothenate + L-cysteine + CTP = N-[(R)-4-phosphopantothenoyl]-L-cysteine + CMP + diphosphate + H(+) [RHEA:19397]
Step 4 of 5: pantetheine-phosphate adenylyltransferase (EC 2.7.7.3). Genes: coaD (HHU12_19515, A0A7X9RWS0)
  (R)-4'-phosphopantetheine + ATP + H(+) = 3'-dephospho-CoA + diphosphate [RHEA:19801]
Step 5 of 5: dephospho-CoA kinase (EC 2.7.1.24). Genes: coaE (HHU12_15540, A0A7X9XA99)
  3'-dephospho-CoA + ATP = ADP + CoA + H(+) [RHEA:18245]
